Quorum sensing - Planococcus rifietoensis
KEGG pathway prt02024
Organism: Planococcus rifietoensis (Prokaryotes > Bacteria > Bacilli > Planococcus)
The steps and any description are KEGG's general ones. This genome's genes are matched to them by orthology.
Class: Cellular Processes > Cellular community - prokaryotes

Quorum sensing (QS) is a regulatory system that allows bacteria to share information about cell density and adjust gene expression accordingly. All QS bacteria produce and release chemical signal molecules called autoinducers (AIs) that increase in concentration as a function of cell density. The most commonly studied AIs belong to one of the following three categories: acylated homoserine lactones, also referred to as AI-1, used by Gram-negative bacteria; peptide signals, used by Gram-positive bacteria; and AI-2, used by both Gram-negative and Gram-positive bacteria. QS can be divided into at least 4 steps: production of AIs by the bacterial cell; release of AIs, either actively or passively, into the surrounding environment; recognition of AIs by specific receptors; and leading to changes in gene regulation once they exceed a threshold concentration. The processes controlled by QS include virulence, competence, conjugation, antibiotic production, motility, sporulation, and biofilm formation.

Interactions and regulation (reference wiring, genes placed by orthology):
AUC31_13720 [luxS] is linked to R-THMF (relation type not given).
AUC31_14025 [spo0F] activates AUC31_02310 [spo0A] by phosphorylation.
AUC31_02985 [spo0B] activates AUC31_02310 [spo0A] by phosphorylation.

Genes:
AUC31_13720: S-ribosylhomocysteinase [K07173; EC 4.4.1.21]
AUC31_00360: RNA chaperone Hfq [K03666]
AUC31_08805: anthranilate synthase subunit I [K01657; EC 4.1.3.27]
AUC31_08800: anthranilate synthase subunit II [K01658; EC 4.1.3.27]
AUC31_01650: ABC transporter substrate-binding protein [K02055]
AUC31_01640: ABC transporter permease [K02053]
AUC31_01645: ABC transporter permease [K02054]
AUC31_01635: ABC transporter [K02052]
AUC31_03285: long-chain fatty acid--CoA ligase [K01897; EC 6.2.1.3]
AUC31_04640: long-chain fatty acid--CoA ligase [K01897; EC 6.2.1.3]
AUC31_08080: bifunctional diaminohydroxyphosphoribosylaminopyrimidine deaminase/5-amino-6-(5-phosphoribosylamino)uracil reductase [K11752; EC 3.5.4.26, 1.1.1.193]
AUC31_14460: hypothetical protein [K09936]
AUC31_14470: hypothetical protein [K09936]
AUC31_06345: peptide ABC transporter substrate-binding protein [K15580]
AUC31_15275: ABC transporter substrate-binding protein [K15580]
AUC31_16385: peptide ABC transporter substrate-binding protein [K15580]
AUC31_15255: peptide ABC transporter permease [K15581]
AUC31_16390: peptide ABC transporter permease [K15581]
AUC31_15260: diguanylate cyclase [K15582]
AUC31_16395: peptide ABC transporter permease [K15582]
AUC31_15265: peptide ABC transporter ATP-binding protein [K15583]
AUC31_16400: peptide ABC transporter ATP-binding protein [K15583]
AUC31_15270: peptide ABC transporter ATP-binding protein [K10823]
AUC31_16405: peptide ABC transporter ATP-binding protein [K10823]
AUC31_05105: peptide ABC transporter substrate-binding protein [K02035]
AUC31_06325: peptide ABC transporter substrate-binding protein [K02035]
AUC31_10630: hypothetical protein [K02035]
AUC31_10690: peptide ABC transporter substrate-binding protein [K02035]
AUC31_10720: ABC transporter substrate-binding protein [K02035]
AUC31_12260: ABC transporter substrate-binding protein [K02035]
AUC31_16360: peptide ABC transporter substrate-binding protein [K02035]
AUC31_05100: peptide ABC transporter permease [K02033]
AUC31_10635: peptide ABC transporter [K02033]
AUC31_10725: nickel ABC transporter permease subunit NikB [K02033]
AUC31_12250: peptide ABC transporter permease [K02033]
AUC31_13805: hypothetical protein [K02033]
AUC31_16365: peptide ABC transporter permease [K02033]
AUC31_05095: peptide ABC transporter permease [K02034]
AUC31_10640: peptide ABC transporter permease [K02034]
nikC (AUC31_10730): nickel ABC transporter permease subunit NikC [K02034]
AUC31_12255: diguanylate cyclase [K02034]
AUC31_16370: peptide ABC transporter permease [K02034]
AUC31_05115: peptide ABC transporter ATP-binding protein [K02031]
AUC31_10645: peptide ABC transporter ATP-binding protein [K02031]
AUC31_12265: peptide ABC transporter ATP-binding protein [K02031]
AUC31_16350: peptide ABC transporter ATP-binding protein [K02031]
AUC31_05110: dipeptide/oligopeptide/nickel ABC transporter ATP-binding protein [K02032]
AUC31_10650: peptide ABC transporter substrate-binding protein [K02032]
AUC31_12270: peptide ABC transporter substrate-binding protein [K02032]
AUC31_14255: peptide ABC transporter ATP-binding protein [K02032]
AUC31_16355: peptide ABC transporter substrate-binding protein [K02032]
AUC31_07640: OxaA precursor [K03217]
AUC31_10320: OxaA precursor [K03217]
AUC31_04615: competence protein [K02250]
AUC31_15070: hypothetical protein [K02250]
AUC31_15685: hypothetical protein [K02250]
AUC31_02930: preprotein translocase subunit SecD [K12257]
AUC31_09755: preprotein translocase subunit SecE [K03073]
AUC31_04430: preprotein translocase subunit SecG [K03075]
AUC31_09545: preprotein translocase subunit SecY [K03076]
AUC31_02940: preprotein translocase subunit YajC [K03210]
AUC31_16200: preprotein translocase subunit SecA [K03070; EC 7.4.2.8]
AUC31_17270: signal recognition particle-docking protein FtsY [K03110]
AUC31_17280: signal recognition particle [K03106; EC 3.6.5.4]
AUC31_16160: two-component system response regulator [K07692]
AUC31_14025: two-component system response regulator [K02490]
AUC31_02985: hypothetical protein [K06375; EC 2.7.-.-]
AUC31_02310: sporulation transcription factor Spo0A [K07699]
AUC31_05575: transcriptional regulator [K20480]
AUC31_16110: transcriptional regulator [K20480]
